apelin signaling pathway
Ictidomys tridecemlineatus, Rat Genome Database Pathway Ontology annotations

The apelin signaling pathway plays a role in the vascular, cardiac, bone and digestive systems as well as in the brain.

Identifier: PW:0000459
Parent terms: is a peptide and protein hormone signaling pathway
Evidence codes: ISO sequence orthology

Genes annotated directly (2):
- Apln (apelin): ISO PMID:14645236
- Aplnr (apelin receptor): ISO PMID:14645236
